3-deoxy-D-manno-octulosonate biosynthesis in Aquicella lusitana

Class: Carbohydrate biosynthesis. Proteins placed by automatic annotation (unreviewed entries).

Sub-pathway: 3-deoxy-D-manno-octulosonate from D-ribulose 5-phosphate
Step 2 of 3: 3-deoxy-8-phosphooctulonate synthase (EC 2.5.1.55). Genes: kdsA (C8D86_1282, A0A370G5H7)
  D-arabinose 5-phosphate + phosphoenolpyruvate + H2O = 3-deoxy-alpha-D-manno-2-octulosonate-8-phosphate + phosphate [RHEA:14053]
